Organism: Vagococcus salmoninarum. Proteins placed by automatic annotation (unreviewed entries).

Other members. Genes: efp (CBF35_09815, A0A429ZLJ7), efp (CBF35_08540, A0A429ZNF0)

Pathway: polypeptide chain elongation (protein biosynthesis) in Vagococcus salmoninarum.
